Atrazine degradation in gamma proteobacterium HdN1
Subsystem of Path2Models BMID000000141750, a genome-scale metabolic model of gamma proteobacterium HdN1. It holds 1 reaction and 2 genes.
The model assigns no subsystems; reactions are grouped by the KEGG pathway of their KEGG reaction, so a group may be only a fragment of its pathway. Arrows are two-way because the pipeline did not curate directions.

1. urea-1-carboxylate amidohydrolase (MNXR681_i), EC 3.5.1.54
   3 H(+) + urea-1-carboxylate + H2O <=> 2 CO(2) + 2 NH4(+)  (intracellular)
   Genes: MetaCyc_GIWA_11_MONOMER or MetaCyc_GIWA_12_MONOMER

Genes: MetaCyc_GIWA_11_MONOMER, MetaCyc_GIWA_12_MONOMER